A KEGG organism pathway
Organism: Bacteroides mucinivorans CG01
Projected from a reference pathway through KEGG orthologs, so not all of it need apply to this organism.
Only part of this genome's gene assignments is listed here.

Reaction sequence 1 (genes listed for only part of it):
Step 1: Oxaloacetate + Acetyl-CoA <=> Citrate. Reaction R00351.
Step 2: Citrate <=> Isocitrate. Reaction R01325 then R01900 or R01324.
Step 3: Isocitrate => 2-Oxoglutarate. Isocitrate + NADP+ <=> Oxalosuccinate + NADPH + H+ (R01899, EC 1.1.1.42). Catalysed by isocitrate dehydrogenase: icd (VCM39_17330). Then: Oxalosuccinate <=> 2-Oxoglutarate + CO2 (R00268, EC 1.1.1.42). Catalysed by isocitrate dehydrogenase: icd. Alternatively: Isocitrate + NADP+ <=> 2-Oxoglutarate + CO2 + NADPH + H+ (R00267, EC 1.1.1.42). Catalysed by isocitrate dehydrogenase: icd.

Further reactions:
Enzyme N6-(dihydrolipoyl)lysine <=> Enzyme N6-(lipoyl)lysine. Enzyme N6-(dihydrolipoyl)lysine + NAD+ <=> Enzyme N6-(lipoyl)lysine + NADH + H+ (R07618, EC 1.8.1.4). Catalysed by dihydrolipoyl dehydrogenase: lpdA (VCM39_13895), lpdA (VCM39_22475).
Pyruvate <=> Acetyl-CoA. 2 Reduced ferredoxin + Acetyl-CoA + CO2 + 2 H+ <=> 2 Oxidized ferredoxin + Pyruvate + CoA (R01196, EC 1.2.7.1). Catalysed by pyruvate-ferredoxin/flavodoxin oxidoreductase: nifJ (VCM39_05750).

The pathway described above: Citrate cycle (TCA cycle) - Bacteroides mucinivorans CG01
KEGG pathway bmuc00020
Class: Metabolism > Carbohydrate metabolism

Modules complete in this genome:
Citrate cycle, first carbon oxidation, oxaloacetate => 2-oxoglutarate (M00010)
Pyruvate oxidation, pyruvate => acetyl-CoA (M00307)
